Glycolysis in Phaeodactylibacter xiamenensis

Class: Carbohydrate degradation. Proteins placed by automatic annotation (unreviewed entries).

Sub-pathway: D-glyceraldehyde 3-phosphate and glycerone phosphate from D-glucose
Step 2 of 4: glucose-6-phosphate isomerase (EC 5.3.1.9). Genes: pgi (IX84_21290, A0A098S1Y5)
  alpha-D-glucose 6-phosphate = beta-D-fructose 6-phosphate [RHEA:11816]
Step 3 of 4: 6-phosphofructokinase (EC 2.7.1.11). Genes: pfkA (IX84_29205, A0A098RYA1), pfkA (IX84_12370, A0A098SA08)
  beta-D-fructose 6-phosphate + ATP = beta-D-fructose 1,6-bisphosphate + ADP + H(+) [RHEA:16109]
Step 4 of 4: fructose-bisphosphate aldolase (EC 4.1.2.13). Genes: IX84_23880 (A0A098S2Y0)
  beta-D-fructose 1,6-bisphosphate = D-glyceraldehyde 3-phosphate + dihydroxyacetone phosphate [RHEA:14729]

Sub-pathway: D-glyceraldehyde 3-phosphate from glycerone phosphate
Step 1 of 1: triose-phosphate isomerase (EC 5.3.1.1). Genes: tpiA (IX84_21760, A0A098S2R3)
  D-glyceraldehyde 3-phosphate = dihydroxyacetone phosphate [RHEA:18585]

Sub-pathway: pyruvate from D-glyceraldehyde 3-phosphate
Step 2 of 5: phosphoglycerate kinase (EC 2.7.2.3). Genes: pgk (IX84_16565, A0A098S5B9)
  (2R)-3-phosphoglycerate + ATP = (2R)-3-phospho-glyceroyl phosphate + ADP [RHEA:14801]
Step 3 of 5: phosphoglycerate mutase (2,3-diphosphoglycerate-dependent) (EC 5.4.2.11); phosphoglycerate mutase (2,3-diphosphoglycerate-independent) (EC 5.4.2.12). Genes: gpmI (IX84_01690, A0A098SBG6)
  (2R)-2-phosphoglycerate = (2R)-3-phosphoglycerate [RHEA:15901]
Step 4 of 5: phosphopyruvate hydratase (EC 4.2.1.11). Genes: eno (IX84_14060, A0A098S5M9)
  (2R)-2-phosphoglycerate = phosphoenolpyruvate + H2O [RHEA:10164]
Step 5 of 5: pyruvate kinase (EC 2.7.1.40). Genes: IX84_13305 (A0A098S9I0)
  pyruvate + ATP = phosphoenolpyruvate + ADP + H(+) [RHEA:18157]

Not placed at a step:
Other members. Genes: IX84_00435 (A0A098SCD4)
